Organism: Edwardsiella tarda FL6-60. Proteins placed by automatic annotation (unreviewed entries).

Member: ADP-glyceromanno-heptose 6-epimerase (EC 5.1.3.20). Genes: hldD (ETAF_0056, A0A0H3DNR4)
  ADP-D-glycero-beta-D-manno-heptose = ADP-L-glycero-beta-D-manno-heptose [RHEA:17577]
Member: D-glycero-beta-D-manno-heptose 1-phosphate adenylyltransferase (EC 2.7.7.70); D-glycero-beta-D-manno-heptose-7-phosphate kinase (EC 2.7.1.167). Genes: hldE (ETAF_0422, A0A0H3DPX6)
  D-glycero-beta-D-manno-heptose 1-phosphate + ATP + H(+) = ADP-D-glycero-beta-D-manno-heptose + diphosphate [RHEA:27465]
  D-glycero-beta-D-manno-heptose 7-phosphate + ATP = D-glycero-beta-D-manno-heptose 1,7-bisphosphate + ADP + H(+) [RHEA:27473]
Member: lipid IVA 3-deoxy-D-manno-octulosonic acid transferase (EC 2.4.99.12); (Kdo)-lipid IVA 3-deoxy-D-manno-octulosonic acid transferase (EC 2.4.99.13). Genes: ETAF_0045 (A0A0H3DLY4)
  lipid IVA (E. coli) + CMP-3-deoxy-beta-D-manno-octulosonate = alpha-Kdo-(2->6)-lipid IVA (E. coli) + CMP + H(+) [RHEA:28066]
  alpha-Kdo-(2->6)-lipid IVA (E. coli) + CMP-3-deoxy-beta-D-manno-octulosonate = alpha-Kdo-(2->4)-alpha-Kdo-(2->6)-lipid IVA (E. coli) + CMP + H(+) [RHEA:28062]

Pathway: LPS core biosynthesis (bacterial outer membrane biogenesis) in Edwardsiella tarda FL6-60.
